A KEGG organism pathway
Organism: Dichelobacter nodosus (Prokaryotes > Bacteria > other Gammaproteobacteria > Dichelobacter)
Derived from the reference map by orthology, which does not show that the pathway is active here.

Reactions:
- Enzyme N6-(dihydrolipoyl)lysine => Enzyme N6-(lipoyl)lysine. Enzyme N6-(dihydrolipoyl)lysine + NAD+ <=> Enzyme N6-(lipoyl)lysine + NADH + H+ (R07618, EC 1.8.1.4). Catalysed by dihydrolipoyl dehydrogenase: lpdA (DNO_1100).
- Acetyl-CoA + Acetoacetyl-CoA => (S)-3-Hydroxy-3-methylglutaryl-CoA. (S)-3-Hydroxy-3-methylglutaryl-CoA + CoA <=> Acetyl-CoA + H2O + Acetoacetyl-CoA (R01978, EC 2.3.3.10). Catalysed by hydroxymethylglutaryl-CoA synthase: DNO_0799.

The pathway described above: Valine, leucine and isoleucine degradation - Dichelobacter nodosus
KEGG pathway dno00280
Class: Metabolism > Amino acid metabolism
